A KEGG organism pathway
Organism: Microbacterium paraoxydans (Prokaryotes > Bacteria > Actinomycetota > Microbacterium)
The steps and any description are KEGG's general ones. This genome's genes are matched to them by orthology.

Interactions and regulation (reference wiring, genes placed by orthology):
* The complex of fliN + IZR02_03900 [fliM] + fliG acts indirectly on the complex of IZR02_03910 [motA] + IZR02_03905 [motB].
* D-Ribose activates IZR02_14920 [rbsB].

Genes:
* IZR02_14920: ABC transporter substrate-binding protein [K10439]
* fliG (IZR02_03955): flagellar motor switch protein FliG [K02410]
* IZR02_03900: flagellar motor switch protein FliM [K02416]
* fliN (IZR02_03895): flagellar motor switch protein FliN [K02417]
* IZR02_03910: MotA/TolQ/ExbB proton channel family protein [K02556]
* IZR02_03905: flagellar motor protein MotB [K02557]

The pathway described above: Bacterial chemotaxis - Microbacterium paraoxydans
KEGG pathway mpao02030
Class: Cellular Processes > Cell motility
